MapMan bin: RNA biosynthesis > transcriptional regulation > transcription factor (OFP)
Species: Amborella trichopoda
Database: MapMan bin assignment (PLAZA 5.0)
Identifier: 15.5.35
Parent bin: RNA biosynthesis > transcriptional regulation

Genes assigned to this bin (12):
ATR0332G067, ATR0772G181, ATR0620G117, ATR0315G032, ATR0681G351, ATR0178G012, ATR0315G001, ATR1120G028, ATR0620G073, ATR0733G013, ATR0772G061, ATR0697G192
